Brassinosteroid biosynthesis II

Organism: Capsella rubella
Source: Plant Reactome R-CRU-1119456; GO: brassinosteroid biosynthetic process (GO:0016132)

Inferred computationally, by protein orthology, from the curated rice pathway; names of forms and residue numbers follow that pathway's proteins.

Part of: Hormone signaling, transport, and metabolism

Steps (the source gives no order):

(1) (22alpha)-hydroxy-campest-4-en-3-one+NADPH->(22alpha)-hydroxy-5alpha-campestan-3-one+NADP+
(22alpha)-hydroxy-campest-4-en-3-one + NADPH + H+ -> (22alpha)-hydroxy-5alpha-campestan-3-one + NADP+
Compartment: cytosol
Catalysed by: 3-oxo-5-alpha-steroid 4-dehydrogenase, 3-oxo-5-alpha-steroid 4-dehydrogenase activity (EC 1.3.99.5)
Where:
  (22alpha)-hydroxy-campest-4-en-3-one = (22S)-22-hydroxycampest-4-en-3-one
  (22alpha)-hydroxy-5alpha-campestan-3-one = (5alpha,22S,24R)-22-hydroxyergostan-3-one
  3-oxo-5-alpha-steroid 4-dehydrogenase = any of Carubv10024892m, Carubv10017686m, Carubv10016295m, Carubv10001715m

(2) campest-4-en-3-one+NADPH->(5alpha)-campestan-3-one+NADP+
campest-4-en-3-one + NADPH + H+ -> (5alpha)-campestan-3-one + NADP+
Compartment: cytosol
Catalysed by: Carubv10024892m, oxidoreductase activity, acting on the CH-CH group of donors, NAD or NADP as acceptor (EC 1.3.1)

Genes (4): Carubv10001715m, Carubv10016295m, Carubv10017686m, Carubv10024892m